EMBL GEMs Rickettsia prowazekii str Madrid E: Methionine Metabolism
Organism: Rickettsia prowazekii str Madrid E
3 reactions.
The model file names no subsystems; reactions are grouped by the subsystem or pathway that their identifiers have in BiGG, VMH, KEGG or MetaCyc, so a group may be only a fragment of its pathway.

1. Adenosylhomocysteinase, EC 3.3.1.1
   S-Adenosyl-L-homocysteine + H2O <-> Adenosine + L-Homocysteine  (cytosol)

2. Methionine synthase, EC 2.1.1.13
   5-Methyltetrahydrofolate + L-Homocysteine -> H+ + L-Methionine + 5,6,7,8-Tetrahydrofolate  (cytosol)

3. Methionine adenosyltransferase, EC 2.5.1.6
   ATP + H2O + L-Methionine -> S-Adenosyl-L-methionine + Phosphate + Diphosphate  (cytosol)